Clusters of the STRING functional association network
Organism: Enterococcus avium

Substrate binding domain of ABC-type glycine betaine transport system, and Domain in cystathionine beta-synthase and other proteins.: OJG22449.1, OJG22450.1, OJG23819.1, OJG23820.1, OJG23821.1, OJG23822.1, OJG20532.1, OJG20533.1, OJG20534.1, OJG20535.1, OJG23496.1, OJG23497.1, OJG23499.1
Substrate binding domain of ABC-type glycine betaine transport system, and Domain in cystathionine beta-synthase and other proteins.: OJG22449.1, OJG22450.1, OJG20532.1, OJG20533.1, OJG20534.1, OJG20535.1
Xenobiotic transport, and Helix_turn_helix multiple antibiotic resistance protein: OJG22614.1, OJG22615.1, OJG22616.1, OJG23450.1, OJG23451.1, OJG23452.1
Mixed, incl. WxL domain surface cell wall-binding, and Mga helix-turn-helix domain: OJG22559.1, OJG22560.1, OJG22064.1, OJG22065.1, OJG22066.1, OJG22067.1, OJG22068.1, OJG22069.1, OJG22071.1, OJG22072.1, OJG22073.1, OJG21964.1, OJG21975.1, OJG21613.1, OJG21101.1, OJG21075.1, OJG21076.1, OJG20940.1, OJG20759.1, OJG20711.1, OJG20712.1, OJG20542.1, OJG20471.1, OJG20472.1, OJG20473.1, OJG20474.1, OJG23604.1, OJG23644.1, OJG18299.1, OJG17938.1, OJG17757.1, OJG17425.1, OJG17306.1, OJG17135.1, OJG17136.1, OJG17137.1, OJG17138.1, OJG17139.1, OJG17140.1, OJG17141.1, OJG17142.1, OJG17143.1, OJG17144.1, OJG17145.1, OJG16950.1, OJG16951.1, OJG16952.1, OJG16953.1, OJG16954.1, OJG16955.1, OJG16956.1, OJG16957.1, OJG16958.1, OJG22717.1
Mixed, incl. WxL domain surface cell wall-binding, and Mga helix-turn-helix domain: OJG22559.1, OJG22560.1, OJG21964.1, OJG21975.1, OJG21613.1, OJG21101.1, OJG21075.1, OJG21076.1, OJG20940.1, OJG20759.1, OJG20711.1, OJG20712.1, OJG20542.1, OJG20471.1, OJG20472.1, OJG20473.1, OJG20474.1, OJG23604.1, OJG23644.1, OJG18299.1, OJG17938.1, OJG17425.1, OJG17306.1, OJG17135.1, OJG17136.1, OJG17137.1, OJG17138.1, OJG17139.1, OJG17140.1, OJG17141.1, OJG17142.1, OJG17143.1, OJG17144.1, OJG17145.1, OJG16950.1, OJG16951.1, OJG16952.1, OJG16953.1, OJG16954.1, OJG16955.1, OJG16956.1, OJG16957.1, OJG16958.1, OJG22717.1
Mixed, incl. WxL domain surface cell wall-binding, and Mga helix-turn-helix domain: OJG21964.1, OJG21975.1, OJG21613.1, OJG21101.1, OJG21075.1, OJG21076.1, OJG20940.1, OJG20759.1, OJG20711.1, OJG20712.1, OJG20542.1, OJG23604.1, OJG23644.1, OJG18299.1, OJG17938.1, OJG17425.1, OJG17306.1, OJG17135.1, OJG17136.1, OJG17137.1, OJG17138.1, OJG17139.1, OJG17140.1, OJG17141.1, OJG17142.1, OJG17143.1, OJG17144.1, OJG17145.1, OJG16950.1, OJG16951.1, OJG16952.1, OJG16953.1, OJG16954.1, OJG16955.1, OJG16956.1, OJG16957.1, OJG16958.1, OJG22717.1
DNA replication: HolB, dnaX, HolA, polC, dnaG, OJG17016.1, dnaA, DnaN, DnaB, OJG15174.1
Mixed, incl. WxL domain surface cell wall-binding, and Mga helix-turn-helix domain: OJG21975.1, OJG21613.1, OJG21101.1, OJG21075.1, OJG21076.1, OJG20940.1, OJG20759.1, OJG20711.1, OJG23604.1, OJG18299.1, OJG17938.1, OJG17306.1, OJG17135.1, OJG17136.1, OJG17137.1, OJG17138.1, OJG17139.1, OJG17140.1, OJG17141.1, OJG17142.1, OJG17143.1, OJG17144.1, OJG17145.1, OJG16950.1, OJG16951.1, OJG16952.1, OJG16953.1, OJG16954.1, OJG16955.1, OJG16956.1, OJG16957.1, OJG16958.1, OJG22717.1
Mixed, incl. WxL domain surface cell wall-binding, and Mga helix-turn-helix domain: OJG21975.1, OJG21101.1, OJG21075.1, OJG21076.1, OJG20759.1, OJG20711.1, OJG18299.1, OJG17938.1, OJG17306.1, OJG17141.1, OJG17142.1, OJG17143.1, OJG17144.1, OJG17145.1, OJG16950.1, OJG16951.1, OJG16952.1, OJG16953.1, OJG16954.1, OJG16955.1, OJG16956.1, OJG16957.1, OJG16958.1, OJG22717.1
Mixed, incl. WxL domain surface cell wall-binding, and Bacterial protein of unknown function (DUF916): OJG21075.1, OJG21076.1, OJG20759.1, OJG20711.1, OJG17938.1, OJG17141.1, OJG17142.1, OJG17143.1, OJG17144.1, OJG17145.1, OJG16950.1, OJG16951.1, OJG16952.1, OJG16953.1, OJG16954.1, OJG16955.1, OJG16956.1, OJG16957.1, OJG16958.1
Mixed, incl. WxL domain surface cell wall-binding, and Protein of unknown function (DUF1093): OJG20711.1, OJG17938.1, OJG16950.1, OJG16951.1, OJG16952.1, OJG16953.1, OJG16954.1, OJG16955.1, OJG16956.1, OJG16958.1
WxL domain surface cell wall-binding, and Extracellular matrix structural constituent: OJG16953.1, OJG16954.1, OJG16955.1, OJG16956.1, OJG16958.1
WxL domain surface cell wall-binding, and Entry into host: OJG21075.1, OJG21076.1, OJG20759.1, OJG17141.1, OJG17142.1
DNA polymerase complex: HolB, dnaX, HolA, DnaN, OJG15174.1
Mga helix-turn-helix domain: OJG21975.1, OJG21101.1, OJG18299.1, OJG17306.1, OJG22717.1
Mixed, incl. Extracellular matrix structural constituent, and Sortase domain: OJG17136.1, OJG17137.1, OJG17138.1, OJG17139.1, OJG17140.1
MucBP domain, and Collagen binding domain: OJG21964.1, OJG20712.1, OJG20542.1, OJG23644.1, OJG17425.1
Mixed, incl. Extracellular matrix structural constituent, and Collagen binding domain: OJG22064.1, OJG22065.1, OJG22066.1, OJG22067.1, OJG22068.1, OJG22069.1, OJG22071.1, OJG22072.1, OJG22073.1, OJG17757.1
Mixed, incl. Extracellular matrix structural constituent, and WxL domain surface cell wall-binding: OJG22064.1, OJG22065.1, OJG22066.1, OJG22067.1, OJG22068.1
Mixed, incl. NUDIX domain, and Suppression of autophagy: OJG21114.1, OJG21149.1, OJG21151.1, OJG21152.1, OJG21153.1, OJG21154.1, OJG20656.1, OJG23395.1, OJG16181.1, OJG16182.1, OJG15403.1, OJG23067.1, OJG23068.1, OJG23069.1
Mixed, incl. Suppression of autophagy, and Nucleoside 2-deoxyribosyltransferase: OJG21114.1, OJG20656.1, OJG23395.1, OJG15403.1, OJG23067.1, OJG23068.1, OJG23069.1
Mixed, incl. Nitrogen utilization, and NUDIX domain: OJG21149.1, OJG21151.1, OJG21152.1, OJG21153.1, OJG21154.1
Mostly uncharacterized, incl. KDGP aldolase, and L-seryl-tRNA selenium transferase: OJG23679.1, OJG23680.1, OJG23681.1, OJG23682.1, OJG23683.1, OJG23684.1, OJG23685.1, OJG23686.1, OJG23687.1, OJG23688.1, OJG23689.1, OJG23690.1, OJG23691.1
Mixed, incl. PRD domain: OJG23683.1, OJG23684.1, OJG23685.1, OJG23686.1, OJG23687.1
Mixed, incl. Sortase domain, and Collagen binding: OJG13654.1, OJG13655.1, OJG13656.1, OJG13657.1, OJG21881.1, OJG20557.1, OJG20558.1, OJG20559.1, OJG20560.1, OJG20561.1, LepB-3, OJG20563.1, OJG20564.1, OJG20565.1, OJG20567.1, OJG20568.1, OJG20468.1
Mostly uncharacterized, incl. Response to host, and Mannosyl-glycoprotein endo-beta-N-acetylglucosaminidase: OJG21881.1, OJG20557.1, OJG20558.1, OJG20559.1, OJG20560.1, OJG20561.1, LepB-3, OJG20563.1, OJG20564.1, OJG20565.1, OJG20468.1
Mixed, incl. Sortase domain, and Collagen binding: OJG21881.1, OJG20557.1, OJG20558.1, OJG20559.1, OJG20560.1, OJG20468.1
Mixed, incl. Response to host, and Mannosyl-glycoprotein endo-beta-N-acetylglucosaminidase: OJG20561.1, LepB-3, OJG20563.1, OJG20564.1, OJG20565.1
Mixed, incl. Cna protein B-type domain, and Cell adhesion: OJG24372.1, OJG24373.1, OJG13712.1, OJG13713.1, OJG13714.1, OJG13715.1, OJG13716.1, OJG22195.1, OJG10466.1, OJG21966.1, OJG21840.1, OJG21745.1, OJG24201.1, OJG21487.1, OJG21488.1, OJG21495.1, OJG21430.1, OJG21096.1, OJG21097.1, OJG21098.1, OJG21099.1, OJG21102.1, OJG21115.1, OJG21116.1, OJG21117.1, OJG21118.1, OJG23889.1, OJG23890.1, OJG20566.1, OJG19755.1, prfC, OJG19757.1, OJG19758.1, OJG19759.1, OJG16991.1, OJG16992.1, OJG16993.1, OJG16994.1, OJG16995.1, OJG16996.1, OJG16000.1, OJG15278.1, OJG14882.1, OJG14883.1, OJG14698.1, OJG14699.1, OJG22698.1
Mixed, incl. Quorum sensing, and ABC transporter transmembrane region: OJG24372.1, OJG24373.1, OJG13712.1, OJG13713.1, OJG13714.1, OJG13715.1, OJG13716.1, OJG22195.1, OJG10466.1, OJG21966.1, OJG21840.1, OJG21745.1, OJG24201.1, OJG21487.1, OJG21488.1, OJG21430.1, OJG20566.1, OJG19755.1, prfC, OJG19757.1, OJG19758.1, OJG19759.1, OJG16991.1, OJG16992.1, OJG16993.1, OJG16994.1, OJG16995.1, OJG16996.1, OJG16000.1, OJG15278.1
Mixed, incl. Quorum sensing, and ABC transporter transmembrane region: OJG13712.1, OJG13713.1, OJG13714.1, OJG13715.1, OJG13716.1, OJG10466.1, OJG21966.1, OJG21840.1, OJG21745.1, OJG24201.1, OJG21487.1, OJG21488.1, OJG21430.1, OJG20566.1, OJG16991.1, OJG16992.1, OJG16993.1, OJG16994.1, OJG16995.1, OJG16996.1, OJG16000.1, OJG15278.1
Mixed, incl. Lipopolysaccharide core region metabolic process, and ABC transporter transmembrane region: OJG10466.1, OJG21966.1, OJG21840.1, OJG21745.1, OJG24201.1, OJG21430.1, OJG20566.1, OJG16991.1, OJG16992.1, OJG16993.1, OJG16994.1, OJG16995.1, OJG16996.1, OJG16000.1, OJG15278.1
Mixed, incl. Lipopolysaccharide core region metabolic process, and Nitrogen utilization: OJG10466.1, OJG21966.1, OJG24201.1, OJG21430.1, OJG15278.1
Mixed, incl. Cobalt transport protein, and Quinone metabolic process: OJG16991.1, OJG16992.1, OJG16993.1, OJG16994.1, OJG16995.1
Mixed, incl. Metalloenzyme superfamily, and Bacterial extracellular solute-binding protein: OJG13712.1, OJG13713.1, OJG13714.1, OJG13715.1, OJG13716.1
Mixed, incl. Transporter associated domain, and Translation release factor activity: OJG19755.1, prfC, OJG19757.1, OJG19758.1, OJG19759.1
Nucleotide excision repair: uvrB, uvrA, OJG21689.1, PcrA, ligA, OJG21187.1, OJG20875.1, OJG20843.1, OJG20695.1, OJG19721.1, OJG23709.1, uvrC
Mixed, incl. Cna protein B-type domain, and Sortase domain: OJG21495.1, OJG21096.1, OJG21097.1, OJG21098.1, OJG21099.1, OJG21102.1, OJG21115.1, OJG21116.1, OJG21117.1, OJG21118.1, OJG14882.1, OJG14883.1, OJG22698.1
Cna protein B-type domain, and Sortase domain: OJG21495.1, OJG21096.1, OJG21099.1, OJG21102.1, OJG14882.1, OJG14883.1
Excinuclease ABC activity: uvrB, uvrA, OJG21187.1, OJG20875.1, uvrC
